Pectin degradation in Phreatobacter aquaticus

Class: Glycan metabolism. Proteins placed by automatic annotation (unreviewed entries).

Sub-pathway: 2-dehydro-3-deoxy-D-gluconate from pectin
Step 4 of 5: 5-dehydro-4-deoxy-D-glucuronate isomerase (EC 5.3.1.17). Genes: kduI (E8L99_01835, A0A4D7QGN5)
  5-dehydro-4-deoxy-D-glucuronate = 3-deoxy-D-glycero-2,5-hexodiulosonate [RHEA:23896]
